Organism: Paracoccidioides lutzii. Proteins placed by automatic annotation (unreviewed entries).

Sub-pathway: L-threonine from L-aspartate
Step 2 of 5: aspartate-semialdehyde dehydrogenase (EC 1.2.1.11). Genes: PAAG_08065 (C1HBC4)
  L-aspartate 4-semialdehyde + phosphate + NADP(+) = 4-phospho-L-aspartate + NADPH + H(+) [RHEA:24284]
Step 3 of 5: homoserine dehydrogenase (EC 1.1.1.3). Genes: PAAG_01991 (C1GTZ6)
  L-homoserine + NADP(+) = L-aspartate 4-semialdehyde + NADPH + H(+) [RHEA:15761]
Step 4 of 5: homoserine kinase (EC 2.7.1.39). Genes: PAAG_04348 (C1H0Q4)
  L-homoserine + ATP = O-phospho-L-homoserine + ADP + H(+) [RHEA:13985]

Not placed at a step:
Other members. Genes: PAAG_07760 (C1HA31)

Pathway: L-threonine biosynthesis (amino-acid biosynthesis) in Paracoccidioides lutzii.
